Ripk3
Organism: Rattus norvegicus (translated from human by orthology)
Modification: phosphorylation
Protein name: Receptor-interacting serine/threonine-protein kinase 3

Substrates and sites (the sources may list a subunit or partner of the modifying enzyme):
1. Camk2d: Thr287 [PhosphoSite]
2. Prkaa1: Thr183 [PhosphoSite]
3. Prkaa2: Thr172 [PhosphoSite]
4. Trim28: Ser474 [SIGNOR; PMID 34419074]; Ser474 [PhosphoSite, REACH, SIGNOR; PMID 34419074]